Phytohormone action > signalling peptides > NCRP (non-cysteine-rich-peptide) category > GLV/RGF/CLEL-peptide activity > RGF-precursor polypeptide
Zostera marina, MapMan bin assignment (PLAZA 5.0)

Identifier: 11.10.1.8.1
Parent bin: Phytohormone action > signalling peptides > NCRP (non-cysteine-rich-peptide) category > GLV/RGF/CLEL-peptide activity

Genes assigned to this bin (2):
- Zosma02g21050
- Zosma03g01940
